Organism: Colwellia psychrerythraea 34H BAA-681, genome GCF_000012325.1 (Gammaproteobacteria); 8 of 10 orthologous groups of one pathway present.

- ThrA, Homoserine dehydrogenase (COG0460; EC 1.1.1.3): CPS_RS02035 (WP_049757715.1, 848 aa), CPS_RS19215 (WP_011045022.1, 825 aa)
  (1) L-homoserine + NAD(+) = L-aspartate 4-semialdehyde + NADH + H(+). (2) L-homoserine + NADP(+) = L-aspartate 4-semialdehyde + NADPH + H(+)
- MetA, Homoserine O-succinyltransferase (COG1897; EC 2.3.1.46): CPS_RS04905 (WP_011041938.1, 315 aa)
  L-homoserine + succinyl-CoA = O-succinyl-L-homoserine + CoA
- MetC, Cystathionine gamma-synthase (COG0626; EC 2.5.1.48): CPS_RS02030 (WP_011041316.1, 388 aa), CPS_RS07555 (WP_011042537.1, 413 aa), CPS_RS10125 (WP_011043088.1, 393 aa)
  O-succinyl-L-homoserine + L-cysteine = L,L-cystathionine + succinate + H(+)
- MET17, O-acetylhomoserine sulfhydrylase (COG2873; EC 2.5.1.49): CPS_RS11345 (WP_011043355.1, 423 aa)
  O-acetyl-L-homoserine + methanethiol = L-methionine + acetate + H(+)
- MetE, Methionine synthase II (cobalamin-independent) (COG0620; EC 2.1.1.14): CPS_RS05115 (WP_011041988.1, 347 aa)
  5-methyltetrahydropteroyltri-L-glutamate + L-homocysteine = tetrahydropteroyltri-L-glutamate + L-methionine
- MetH1, Methionine synthase I (cobalamin-dependent), methyltransferase domain (COG0646; EC 2.1.1.13): CPS_RS04910 (WP_011041939.1, 1230 aa)
  (6S)-5-methyl-5,6,7,8-tetrahydrofolate + L-homocysteine = (6S)-5,6,7,8-tetrahydrofolate + L-methionine
- MetH2, Methionine synthase I, cobalamin-binding domain (COG1410; EC 2.1.1.13): CPS_RS04910 (WP_011041939.1, 1230 aa)
  (6S)-5-methyl-5,6,7,8-tetrahydrofolate + L-homocysteine = (6S)-5,6,7,8-tetrahydrofolate + L-methionine
- MetK, S-adenosylmethionine synthetase (COG0192; EC 2.5.1.6): CPS_RS05590 (WP_011042093.1, 395 aa)
  L-methionine + ATP + H2O = S-adenosyl-L-methionine + phosphate + diphosphate
Not found in this genome: MET2 (COG2021), MetK2 (COG1812)

Pathway or system: Methionine biosynthesis.
